# A6HUY3
Organism: Rattus norvegicus (translated from human by orthology)
Evidence: text mining, prediction, high-throughput screens or automatic expansion of pathway diagrams; not curated as such by hand
Identifier: A6HUY3

Text-mined or predicted regulation:
A6HC66 regulates transcription of A6HUY3 [HTRIdb, PAZAR, DoRothEA confidence D; PMID 19828020]
Transcription factors without a cited paper, each regulates transcription of A6HUY3: A0A8I5ZMQ8, Egr1, Ets1, Gata3, Spi1 [PAZAR, DoRothEA confidence D]; Rad21 [ENCODE-proximal]